A KEGG organism pathway
Organism: Phascolarctos cinereus (koala) (Eukaryotes > Animals > Mammals > other Metatheria)
The steps and any description are KEGG's general ones. This genome's genes are matched to them by orthology.

Interactions and regulation (reference wiring, genes placed by orthology)
* Key: -> activation, -| inhibition, => induced expression, =| repressed expression, --- binding, -+- dissociation, ..> indirect effect, -/- lost interaction, ... state change.
* EGFR -> SHC1/110198538 [SHC1]
* SHC1/110198538 [SHC1] -> SOS1/SOS2
* SOS1/SOS2 -> KRAS
* KRAS -> BRAF
* BRAF --- YWHAZ/YWHAB/YWHAQ
* BRAF phosphorylates MAP2K1
* MAP2K1 phosphorylates MAPK1/MAPK3
* MAPK1/MAPK3 -| CIC; ETV7/ETV6 (phosphorylation)
* MAPK1/MAPK3 phosphorylates ETS1
* ETS1 => PROX1
* CIC =| NR2E1
* ETV7/ETV6 =| PROX1
* RASA1 -| KRAS
* PTPN11/110201173 [PTPN11] -> GRB2
* GRB2 -> SOS1/SOS2
* SPRY2 -| GRB2
* SPRY2 -> RASA3
* RASA3 -| KRAS
* PPP2CA/PPP2CB/LOC110194908 dephosphorylates KSR2 and BRAF
* KSR2 --- YWHAZ/YWHAB/YWHAQ
* CNKSR2 -> BRAF
* CNKSR2 --- SAMD12/SAMD10
* IPO7 -> MAPK1/MAPK3
* XPO1 -| ETV7/ETV6
* SIAH1 --- TBL1XR1/TBL1X
* SIAH1 -> UBE2D4 group (UBE2D4, UBE2D1, UBE2D2, UBE2D3)
* FRK phosphorylates DOK2
* SRC phosphorylates DOK2
* TEC phosphorylates DOK2
* RREB1 -| JUN
* JUN => BMP4; PFN1/PFN2/PFN3; DUSP10
* DUSP10 -| MAPK10/MAPK8/MAPK9 (dephosphorylation)
* MAPK10/MAPK8/MAPK9 phosphorylates JUN
* MAPK10/MAPK8/MAPK9 -| ETV7/ETV6 (phosphorylation)
* ETV7/ETV6 =| BMP4; PFN1/PFN2/PFN3; DUSP10
* RAC1 -> TNIK; MAP3K9
* TNIK phosphorylates MAP3K9 and MAP3K7
* TNIK --- TRAF6
* TRAF6 --- MAP3K7
* MAP3K7 phosphorylates MAP2K7 and MAP2K4
* MAP2K4 phosphorylates MAPK10/MAPK8/MAPK9
* MAP2K7 phosphorylates MAPK10/MAPK8/MAPK9
* MAP3K9 phosphorylates MAP2K7
* PPM1B -| MAP3K9; MAP3K7 (dephosphorylation)
* STRN4/STRN/STRN3 --- MAPK10/MAPK8/MAPK9; MAP2K7; JUN
* CYLD -> TRAF6
* TAB2 --- TRAF6; MAP3K7
* MAP3K4 phosphorylates MAP2K3
* MAP2K3 phosphorylates MAPK11 group (MAPK11, MAPK12, MAPK13, MAPK14)
* MAPK11 group phosphorylates ATF2 and MEF2A
* MAPK11 group => TBX2 (indirect effect)
* ATF2 => DUOX1/110223721 [DUOX]
* MEF2A => SOD2
* MAP3K5 phosphorylates MAP2K3
* MAP3K7 phosphorylates MAP2K3
* MAP3K9 phosphorylates MAP2K3
* BMP4 -> BMPR1B group (BMPR1B, 110203169 [BMPR1B], 110203408 [BMPR1B], 110203555 [BMPR1B])
* BMPR1B group ..> MAPK11 group

Genes
* ETS1 (110192574): protein C-ets-1 isoform X1 [K02678]
* SOS1 (110201388): LOW QUALITY PROTEIN: son of sevenless homolog 1 [K03099]
* SOS2 (110211774): son of sevenless homolog 2 [K03099]
* TRAF6 (110192620): TNF receptor-associated factor 6 [K03175; EC 2.3.2.27]
* ETV7 (110217305): transcription factor ETV7 isoform X1 [K03211]
* ETV6 (110218768): transcription factor ETV6 isoform X1 [K03211]
* RASA1 (110222845): Ras GTPase-activating protein 1 [K04352]
* EGFR (110204990): epidermal growth factor receptor isoform X1 [K04361; EC 2.7.10.1]
* GRB2 (110219266): growth factor receptor-bound protein 2 [K04364]
* BRAF (110216339): serine/threonine-protein kinase B-raf isoform X1 [K04365; EC 2.7.11.1]
* MAP2K1 (110205943): dual specificity mitogen-activated protein kinase kinase 1 [K04368; EC 2.7.12.2]
* MAPK1 (110215167): LOW QUALITY PROTEIN: mitogen-activated protein kinase 1 [K04371; EC 2.7.11.24]
* MAPK3 (110221918): mitogen-activated protein kinase 3 [K04371; EC 2.7.11.24]
* LOC110194908 (110194908): serine/threonine-protein phosphatase 2A catalytic subunit beta isoform-like isoform X1 [K04382; EC 3.1.3.16]
* PPP2CA (110211727): serine/threonine-protein phosphatase 2A catalytic subunit alpha isoform isoform X1 [K04382; EC 3.1.3.16]
* PPP2CB (110223036): serine/threonine-protein phosphatase 2A catalytic subunit beta isoform [K04382; EC 3.1.3.16]
* RAC1 (110193513): ras-related C3 botulinum toxin substrate 1 isoform X1 [K04392]
* TAB2 (110208533): TGF-beta-activated kinase 1 and MAP3K7-binding protein 2 isoform X1 [K04404]
* MAP3K9 (110208372): mitogen-activated protein kinase kinase kinase 9 [K04417; EC 2.7.11.25]
* MAP3K5 (110208922): mitogen-activated protein kinase kinase kinase 5 [K04426; EC 2.7.11.25]
* MAP3K7 (110192034): mitogen-activated protein kinase kinase kinase 7 isoform X1 [K04427; EC 2.7.11.25]
* MAP3K4 (110208619): mitogen-activated protein kinase kinase kinase 4 [K04428; EC 2.7.11.25]
* MAP2K4 (110193880): dual specificity mitogen-activated protein kinase kinase 4 isoform X1 [K04430; EC 2.7.12.2]
* MAP2K7 (110202112): dual specificity mitogen-activated protein kinase kinase 7 isoform X1 [K04431; EC 2.7.12.2]
* MAP2K3 (110223168): dual specificity mitogen-activated protein kinase kinase 3 isoform X1 [K04432; EC 2.7.12.2]
* MAPK10 (110209710): mitogen-activated protein kinase 10 isoform X1 [K04440; EC 2.7.11.24]
* MAPK8 (110215514): mitogen-activated protein kinase 8 isoform X1 [K04440; EC 2.7.11.24]
* MAPK9 (110216709): mitogen-activated protein kinase 9 isoform X1 [K04440; EC 2.7.11.24]
* MAPK11 (110205920): LOW QUALITY PROTEIN: mitogen-activated protein kinase 11 [K04441; EC 2.7.11.24]
* MAPK12 (110205921): mitogen-activated protein kinase 12 isoform X1 [K04441; EC 2.7.11.24]
* MAPK13 (110217326): mitogen-activated protein kinase 13 [K04441; EC 2.7.11.24]
* MAPK14 (110217327): mitogen-activated protein kinase 14 isoform X1 [K04441; EC 2.7.11.24]
* JUN (110212948): transcription factor AP-1 [K04448]
* ATF2 (110211588): cyclic AMP-dependent transcription factor ATF-2 [K04450]
* PPM1B (110218576): protein phosphatase 1B isoform X1 [K04461; EC 3.1.3.16]
* SIAH1 (110207457): E3 ubiquitin-protein ligase SIAH1 isoform X1 [K04506; EC 2.3.2.27]
* TBL1XR1 (110204360): F-box-like/WD repeat-containing protein TBL1XR1 [K04508]
* TBL1X (110221547): F-box-like/WD repeat-containing protein TBL1X [K04508]
* SOD2 (110208604): superoxide dismutase, Fe-Mn family [K04564; EC 1.15.1.1]
* BMP4 (110199877): bone morphogenetic protein 4 isoform X1 [K04662]
* SRC (110211455): proto-oncogene tyrosine-protein kinase Src isoform X1 [K05704; EC 2.7.10.2]
* PFN1 (110194471): profilin-1 [K05759]
* PFN2 (110204780): profilin-2 isoform X1 [K05759]
* PFN3 (110216838): profilin-3 [K05759]
* 110198538: SHC-transforming protein 1 [K06279]
* SHC1 (110211965): SHC-transforming protein 1 isoform X1 [K06279]
* UBE2D4 (110192459): ubiquitin-conjugating enzyme E2 D4 isoform X1 [K06689; EC 2.3.2.23]
* UBE2D1 (110216411): ubiquitin-conjugating enzyme E2 D1 [K06689; EC 2.3.2.23]
* UBE2D2 (110220799): ubiquitin-conjugating enzyme E2 D2 [K06689; EC 2.3.2.23]
* UBE2D3 (110223040): ubiquitin-conjugating enzyme E2 D3 isoform X1 [K06689; EC 2.3.2.23]
* 110201173: tyrosine-protein phosphatase non-receptor type 11-like isoform X1 [K07293; EC 3.1.3.48]
* PTPN11 (110203391): tyrosine-protein phosphatase non-receptor type 11 isoform X1 [K07293; EC 3.1.3.48]
* TEC (110211254): tyrosine-protein kinase Tec [K07364; EC 2.7.10.2]
* KRAS (110193352): GTPase KRas isoform X1 [K07827]
* NR2E1 (110222899): nuclear receptor subfamily 2 group E member 1 isoform X1 [K08545]
* CYLD (110207479): ubiquitin carboxyl-terminal hydrolase CYLD [K08601; EC 3.4.19.12]
* TNIK (110204001): TRAF2 and NCK interacting kinase [K08840; EC 2.7.11.1]
* FRK (110197610): fyn-related kinase [K08892; EC 2.7.10.2]
* MEF2A (110192618): myocyte-specific enhancer factor 2A isoform X1 [K09260]
* TBX2 (110212038): T-box transcription factor TBX2 [K10176]
* RASA3 (110193390): Ras GTPase-activating protein 3 [K12380]
* DUOX1 (110223647): dual oxidase [K13411; EC 1.6.3.1, 1.11.1.-]
* 110223721: dual oxidase [K13411; EC 1.6.3.1, 1.11.1.-]
* 110203169: bone morphogenetic protein receptor type-1B-like [K13578; EC 2.7.11.30]
* 110203408: LOW QUALITY PROTEIN: bone morphogenetic protein receptor type-1B-like [K13578; EC 2.7.11.30]
* 110203555: bone morphogenetic protein receptor type-1B-like [K13578; EC 2.7.11.30]
* BMPR1B (110223068): bone morphogenetic protein receptor type-1B isoform X1 [K13578; EC 2.7.11.30]
* XPO1 (110207724): exportin-1 [K14290]
* YWHAZ (110196285): 14-3-3 protein zeta/delta [K16197]
* YWHAB (110206594): 14-3-3 protein beta/alpha [K16197]
* YWHAQ (110212616): 14-3-3 protein theta [K16197]
* SPRY2 (110200137): protein sprouty homolog 2 [K17383]
* CNKSR2 (110210830): connector enhancer of kinase suppressor of ras 2 isoform X1 [K17536]
* STRN4 (110202394): striatin-4 [K17608]
* STRN (110212633): striatin isoform X1 [K17608]
* STRN3 (110220262): striatin-3 isoform X1 [K17608]
* KSR2 (110222810): kinase suppressor of Ras 2 [K18529; EC 2.7.11.1]
* RREB1 (110224056): LOW QUALITY PROTEIN: ras-responsive element-binding protein 1 [K20210]
* PROX1 (110222700): prospero homeobox protein 1 isoform X1 [K20211]
* DUSP10 (110205550): dual specificity protein phosphatase 10 [K20216; EC 3.1.3.16, 3.1.3.48]
* IPO7 (110218913): importin-7 [K20223]
* CIC (110219705): LOW QUALITY PROTEIN: protein capicua homolog [K20225]
* DOK2 (110200433): docking protein 2 isoform X1 [K20234]
* SAMD12 (110200304): sterile alpha motif domain-containing protein 10/12 [K28209]
* SAMD10 (110205230): sterile alpha motif domain-containing protein 10/12 [K28209]

The pathway described above: MAPK signaling pathway - fly - Phascolarctos cinereus (koala)
KEGG pathway pcw04013
Class: Environmental Information Processing > Signal transduction

The mitogen-activated protein kinase (MAPK) signaling cascades that are highly conserved from yeast to mammals use protein phosphorylation to convey signals intracellularly, and play a crucial role in mitosis, apoptosis, motility and metabolism. In fruit fly, three major classes of MAPK pathways have been distinguished with little or no redundancy, including extracellular signal-regulated kinase (ERK) / Rolled, c-Jun N-terminal kinase (JNK) / Bsk, and p38 kinase. Signals from growth factors or mitogens are dominantly transduced by the ERK pathway, whereas the JNK and p38 pathways are activated mostly by environmental stresses. The MAPK signaling cascades are typically linked to regulation of gene expression, because transcription factors are often the targets of regulatory phosphorylation events.
